Acetyl-CoA biosynthesis in Georgenia subflava

Class: Metabolic intermediate biosynthesis. Proteins placed by automatic annotation (unreviewed entries).

Sub-pathway: acetyl-CoA from acetate
Step 1 of 2: acetate kinase (EC 2.7.2.1). Genes: ackA (GB881_12465, A0A6N7ERN6)
  acetate + ATP = acetyl phosphate + ADP [RHEA:11352]
Step 2 of 2: phosphate acetyltransferase (EC 2.3.1.8). Genes: GB881_12470 (A0A6N7EMU5)
  acetyl-CoA + phosphate = acetyl phosphate + CoA [RHEA:19521]
